One subsystem of Path2Models BMID000000140930, a genome-scale metabolic model of Volvox carteri f. nagariensis: 7 reactions and 5 genes.
The model assigns no subsystems; reactions are grouped by the KEGG pathway of their KEGG reaction, so a group may be only a fragment of its pathway. Arrows are two-way because the pipeline did not curate directions.

reaction | equation | compartment | EC | gene rule | PMID
ATP:FMN adenylyltransferase | H(+) + ATP + flavin mononucleotide ⇌ diphosphate(3-) + FAD | intracellular | 2.7.7.2 | VOLCADRAFT_99481 | -
GTP 7,8-8,9-dihydrolase (diphosphate-forming) | 3 H2O + GTP ⇌ 2 H(+) + diphosphate(3-) + formate + 2,5-diamino-4-hydroxy-6-(5-phosphonatoribosylamino)pyrimidine(3-) | intracellular | 3.5.4.25 | VOLCADRAFT_61351 | -
D-ribulose 5-phosphate formate-lyase (L-3,4-dihydroxybutan-2-one 4-phosphate-forming) | H(+) + 1-deoxy-L-glycero-tetrulose 4-phosphate + formate ⇌ D-ribulose 5-phosphate(2-) | intracellular | 4.1.99.12 | VOLCADRAFT_61351 | -
riboflavin-5-phosphate phosphohydrolase (acid optimum) | H2O + flavin mononucleotide ⇌ riboflavin + phosphate | intracellular | 3.1.3.-, 3.1.3.2 | VOLCADRAFT_106749 | -
ATP:riboflavin 5'-phosphotransferase | H(+) + flavin mononucleotide + ADP ⇌ riboflavin + ATP | intracellular | 2.7.1.26 | VOLCADRAFT_103251 | -
CTP:riboflavin 5'-phosphotransferase | H(+) + CDP + flavin mononucleotide ⇌ riboflavin + CTP(3-) | intracellular | 2.7.1.161 | VOLCADRAFT_103251 | -
5-amino-6-(D-ribitylamino)uracil butanedionetransferase | H(+) + 6,7-dimethyl-8-(1-D-ribityl)lumazine + 2 H2O + phosphate ⇌ H(+) + 1-deoxy-L-glycero-tetrulose 4-phosphate + 5-amino-6-(D-ribitylamino)uracil | intracellular | 2.5.1.78, 2.5.1.9 | VOLCADRAFT_108879 | -

Genes: VOLCADRAFT_61351, VOLCADRAFT_99481, VOLCADRAFT_106749, VOLCADRAFT_103251, VOLCADRAFT_108879

Subsystem: Riboflavin metabolism